Pathway: Thiamine metabolism - Lacinutrix venerupis
KEGG pathway lvn00730
Organism: Lacinutrix venerupis (Prokaryotes > Bacteria > Bacteroidota > Lacinutrix)
The steps and any description are KEGG's general ones. This genome's genes are matched to them by orthology.
Class: Metabolism > Metabolism of cofactors and vitamins

[Reactions]
- Thiamin monophosphate => Thiamin diphosphate. ATP + Thiamin monophosphate <=> ADP + Thiamin diphosphate (R00617, EC 2.7.4.16). Catalysed by thiamine-monophosphate kinase: BWR22_00200.
- Glycine => Iminoglycine. Glycine + Oxygen <=> Iminoglycine + Hydrogen peroxide (R07463, EC 1.4.3.19). Catalysed by glycine oxidase: BWR22_12360.
- Thiamin monophosphate => Thiamine. Thiamin monophosphate + H2O <=> Thiamine + Orthophosphate (R02135, EC 3.1.3.100). Catalysed by ribosome biogenesis GTPase / thiamine phosphate phosphatase: BWR22_12465.
- Thiamin diphosphate => Thiamin monophosphate. Thiamin diphosphate + H2O <=> Thiamin monophosphate + Orthophosphate (R00615, EC 3.6.1.-). Catalysed by ribosome biogenesis GTPase / thiamine phosphate phosphatase: BWR22_12465.
- Thiamin diphosphate => Thiamin triphosphate. Thiamin diphosphate + ADP <=> Thiamin triphosphate + AMP (R11319, EC 2.7.4.3). Catalysed by adenylate kinase: BWR22_03410.
- D-Glyceraldehyde 3-phosphate + Pyruvate => 1-Deoxy-D-xylulose 5-phosphate. Pyruvate + D-Glyceraldehyde 3-phosphate <=> 1-Deoxy-D-xylulose 5-phosphate + CO2 (R05636, EC 2.2.1.7). Catalysed by 1-deoxy-D-xylulose-5-phosphate synthase: BWR22_02530.
- [Enzyme]-cysteine + L-Cysteine => [Enzyme]-S-sulfanylcysteine. [Enzyme]-cysteine + L-Cysteine <=> [Enzyme]-S-sulfanylcysteine + L-Alanine (R07460, EC 2.8.1.7). Catalysed by cysteine desulfurase: BWR22_07615.
